Enterobacter ludwigii 99202522619

Carbohydrate-active enzymes of this genome, by CAZy family (locus or protein name [GenBank protein]).
Taxonomy ID: 299767
Lineage: cellular organisms; Bacteria; Pseudomonadati; Pseudomonadota; Gammaproteobacteria; Enterobacterales; Enterobacteriaceae; Enterobacter; Enterobacter cloacae complex
Glycoside Hydrolases (GH) in 77 proteins; GlycosylTransferases (GT) in 47 proteins; Polysaccharide Lyases (PL) in 1 proteins; Carbohydrate Esterases (CE) in 6 proteins; Carbohydrate-Binding Modules (CBM) in 14 proteins

GH1
  RIK67_15900 [WNI99250.1]
  RIK67_22380 [WNJ00452.1]
  RIK67_06325 [WNJ01678.1]
  RIK67_17555 [WNI99559.1]
  RIK67_17045 [WNI99463.1]
  RIK67_17845 (BglA) [WNI99613.1]
  RIK67_14535 (AscB) [WNI98999.1]
  RIK67_17710 [WNI99589.1]
GH2
  RIK67_04325 [WNJ01302.1]
GH3
  RIK67_14495 (BglX) [WNI98991.1]
  RIK67_08965 [WNJ02174.1]
  RIK67_08015 (NagZ) [WNJ01996.1]
GH4
  RIK67_08735 [WNJ02133.1]
  RIK67_22220 [WNJ00423.1]
  RIK67_16115 [WNI99293.1]
GH5
  RIK67_02090 [WNJ00884.1]
GH5+CBM35
  RIK67_17715 [WNI99590.1]
GH8
  RIK67_20945 [WNJ00199.1]
  RIK67_20905 (BcsZ) [WNJ02959.1]
GH13
  RIK67_10795 (TreY) [WNJ02519.1]
  RIK67_22915 [WNJ00554.1]
  RIK67_11520 [WNJ02656.1]
  RIK67_01755 (TreC) [WNJ00824.1]
  RIK67_10355 [WNJ02436.1]
  RIK67_13610 (AmyA) [WNI98829.1]
GH18
  RIK67_08575 [WNJ02102.1]
GH18+CBM5+CBM5
  RIK67_06690 [WNJ01749.1]
GH19+CBM73
  RIK67_06700 [WNJ01751.1]
GH20
  RIK67_01775 [WNJ00827.1]
GH23
  RIK67_12800 (EmtA) [WNI98683.1]
  RIK67_06695 (IagB) [WNJ01750.1]
  RIK67_18160 (MltC) [WNI99673.1]
  RIK67_16250 (MltF) [WNI99320.1]
  RIK67_02585 (SltY) [WNJ00976.1]
GH23+CBM50+CBM50
  RIK67_03585 (MltD) [WNJ01161.1]
GH24
  RIK67_18705 [WNI99775.1]
  RIK67_20840 (fragment) [WNJ00180.1]
  RIK67_08285 [WNJ02046.1]
GH26
  RIK67_08435 [WNJ02075.1]
GH31
  RIK67_06350 [WNJ01683.1]
  RIK67_21785 [WNJ00347.1]
  RIK67_22525 (YicI) [WNJ00479.1]
GH32
  RIK67_10910 [WNJ02539.1]
  RIK67_02050 [WNJ00877.1]
  RIK67_02060 [WNJ00879.1]
GH36
  RIK67_19060 [WNI99844.1]
  RIK67_21680 [WNJ00326.1]
GH37
  RIK67_12780 [WNI98679.1]
  RIK67_20825 [WNJ00177.1]
GH38
  RIK67_05865 (MngB) [WNJ01593.1]
  RIK67_01735 [WNJ00820.1]
GH42
  RIK67_07455 [WNJ01892.1]
GH43
  RIK67_03120 [WNJ01078.1]
GH43+CBM91
  RIK67_01845 [WNJ00840.1]
GH53
  RIK67_07450 [WNJ01891.1]
GH65
  RIK67_11485 [WNJ02649.1]
GH73
  RIK67_07240 [WNJ01854.1]
  RIK67_07880 (FlgJ) [WNJ01970.1]
GH77
  RIK67_20340 (MalQ) [WNJ00085.1]
GH88
  RIK67_18395 [WNI99717.1]
GH102
  RIK67_17420 (MltA) [WNI99537.1]
GH103
  RIK67_16965 (MltB) [WNI99448.1]
GH105
  RIK67_13225 [WNI98763.1]
GH127
  RIK67_22845 [WNJ00540.1]
GH154
  RIK67_18405 [WNI99719.1]
GH186
  RIK67_10420 [WNJ02448.1]
  RIK67_07725 (MdoG) [WNJ01939.1]
GHnc
  RIK67_22250 [WNJ00429.1]
  RIK67_22920 [WNJ00555.1]
  RIK67_00755 [WNI98615.1]
  RIK67_07965 (YceG) [WNJ01986.1]
GT1
  RIK67_12185 [WNJ02896.1]
GT2
  RIK67_22635 [WNJ00500.1]
  RIK67_13635 [WNI98834.1]
  RIK67_22645 [WNJ00502.1]
  RIK67_07730 (MdoH) [WNJ01940.1]
  RIK67_14095 [WNI98914.1]
  RIK67_12195 [WNJ02783.1]
  RIK67_22715 [WNJ00516.1]
  RIK67_18250 (PgaC) [WNI99688.1]
  RIK67_01945 [WNJ00858.1]
  RIK67_20915 (BcsA) [WNJ00194.1]
  RIK67_14210 (WcaA) [WNI98936.1]
  RIK67_20720 (ArnC) [WNJ02955.1]
  RIK67_14190 (WcaE) [WNI98932.1]
  RIK67_20645 [WNJ00145.1]
GT4
  RIK67_14085 [WNI98912.1]
  RIK67_22655 [WNJ00504.1]
  RIK67_14135 (WcaL) [WNI98922.1]
  RIK67_14075 [WNI98910.1]
  RIK67_14165 (WcaI) [WNI98928.1]
  RIK67_22650 [WNJ00503.1]
  RIK67_14080 [WNI98911.1]
GT5
  RIK67_20380 (GlgA) [WNJ00093.1]
GT9
  RIK67_22690 (RfaF) [WNJ00511.1]
  RIK67_08530 [WNJ02093.1]
  RIK67_22660 (RfaQ) [WNJ00505.1]
  RIK67_22685 (RfaC) [WNJ00510.1]
  RIK67_22710 [WNJ00515.1]
GT19
  RIK67_03435 (LpxB) [WNJ01137.1]
GT20
  RIK67_13345 (OtsA) [WNI98785.1]
GT26
  RIK67_21230 (WecG) [WNJ00245.1]
GT28
  RIK67_03020 (MurG) [WNJ01059.1]
GT30
  RIK67_22640 (WaaA) [WNJ00501.1]
GT35
  RIK67_20375 (GlgP) [WNJ00092.1]
  RIK67_20345 (MalP) [WNJ00086.1]
GT51
  RIK67_16100 (PbpC) [WNI99290.1]
  RIK67_03280 (MrcB) [WNJ01107.1]
  RIK67_20245 (MrcA) [WNJ00066.1]
  RIK67_19375 (MtgA) [WNI99904.1]
GT56
  RIK67_21240 [WNJ00247.1]
GT73
  RIK67_22675 [WNJ00508.1]
GT83
  RIK67_20705 (ArnT) [WNJ00157.1]
GT119
  RIK67_05515 (MrdB) [WNJ01534.1]
  RIK67_03015 (FtsW) [WNJ01058.1]
GT120
  RIK67_21235 (WzyE) [WNJ00246.1]
GT121
  RIK67_22670 [WNJ00507.1]
GTnc
  RIK67_14200 (WcaC) [WNI98934.1]
PL22
  RIK67_17630 [WNI99574.1]
CE4
  RIK67_07370 (PuuE) [WNJ02862.1]
CE4+GH153
  RIK67_18245 (PgaB) [WNI99687.1]
CE8
  RIK67_06040 [WNJ01622.1]
CE9
  RIK67_19035 (NagA) [WNI99839.1]
  RIK67_05665 (NagA) [WNJ01556.1]
CE11
  RIK67_03050 (LpxC) [WNJ01065.1]
CBM34+GH13
  RIK67_04010 (MalZ) [WNJ01241.1]
CBM48+GH13
  RIK67_20390 (GlgX) [WNJ00095.1]
  RIK67_20395 (GlgB) [WNJ00096.1]
  RIK67_10790 (GlgX) [WNJ02518.1]
  RIK67_10800 (TreZ) [WNJ02520.1]
CBM50
  RIK67_04885 (LysM) [WNJ01412.1]
  RIK67_17180 (NlpD) [WNI99490.1]
  RIK67_17780 (ActS) [WNI99601.1]
  RIK67_13135 (MepM) [WNI98746.1]